L-leucine biosynthesis in Cohnella phaseoli

Class: Amino-acid biosynthesis. Proteins placed by automatic annotation (unreviewed entries).

Sub-pathway: L-leucine from 3-methyl-2-oxobutanoate
Step 1 of 4: 2-isopropylmalate synthase (EC 2.3.3.13). Genes: leuA (DFP98_1274, A0A3D9IMB4), leuA (DFP98_106138, A0A3D9KFJ5)
  3-methyl-2-oxobutanoate + acetyl-CoA + H2O = (2S)-2-isopropylmalate + CoA + H(+) [RHEA:21524]
Step 2 of 4: 3-isopropylmalate dehydratase (EC 4.2.1.33). Genes: leuD (DFP98_133103, A0A3D9IAE7), leuC (DFP98_133102, A0A3D9IAG1)
  (2R,3S)-3-isopropylmalate = (2S)-2-isopropylmalate [RHEA:32287]
Step 3 of 4: 3-isopropylmalate dehydrogenase (EC 1.1.1.85). Genes: leuB (DFP98_11836, A0A3D9IXH6)
  (2R,3S)-3-isopropylmalate + NAD(+) = 4-methyl-2-oxopentanoate + CO2 + NADH [RHEA:32271]
Step 4 of 4: branched-chain-amino-acid transaminase (EC 2.6.1.42). Genes: DFP98_13764 (A0A3D9I5L6)
  L-isoleucine + 2-oxoglutarate = (S)-3-methyl-2-oxopentanoate + L-glutamate [RHEA:24801]
  L-valine + 2-oxoglutarate = 3-methyl-2-oxobutanoate + L-glutamate [RHEA:24813]
  L-leucine + 2-oxoglutarate = 4-methyl-2-oxopentanoate + L-glutamate [RHEA:18321]
